# CXCL14
Organism: Pan troglodytes

Receptors in cell-cell communication lists:
CXCR4 (C-X-C chemokine receptor type 4): listed by ConnectomeDB2025; inferred from the human pair; PMID 28360196
GPR85: listed by ConnectomeDB2025; inferred from the human pair; PMID 30204129